# RNA degradation - Borrelia garinii subsp. bavariensis
KEGG pathway bga03018
Organism: Borrelia garinii subsp. bavariensis (Prokaryotes > Bacteria > Spirochaetota > Borreliella)
Genes are placed on KEGG's reference pathway by orthology. The organism may not use every step.
Class: Genetic Information Processing > Folding, sorting and degradation

[Genes]
* eno (BG0338): enolase [K01689; EC 4.2.1.11]
* pnpA (BG0831): polyribonucleotide nucleotidyltransferase [K00962; EC 2.7.7.8]
* rho (BG0233): transcription termination factor Rho [K03628]
* BG0516: conserved hypothetical protein [K18682; EC 3.1.-.-]
* pfk (BG0749): pyrophosphate--fructose 6-phosphate 1-phosphotransferase [K00850; EC 2.7.1.11]
* dnaK-2 (BG0529): heat shock protein 70 [K04043]
* dnaK-1 (BG0267): heat shock protein 70 [K04043]
* groEL (BG0672): heat shock protein [K04077; EC 5.6.1.7]
